Organism: Elaeis guineensis
Source: MapMan bin assignment (PLAZA 5.0)

Genes assigned to this bin (5):
p5.00_sc00013_p0159, p5.00_sc00014_p0036, p5.00_sc00254_p0001, p5.00_sc01097_p0001, p5.00_sc00013_p0158

MapMan bin: Lipid metabolism > lipid droplet-associated activities > lipid droplet biogenesis factor (SEIPIN)
Identifier: 5.9.1
Parent bin: Lipid metabolism > lipid droplet-associated activities
